AMP biosynthesis via de novo pathway in Flaviaesturariibacter aridisoli

Class: Purine metabolism. Proteins placed by automatic annotation (unreviewed entries).

Sub-pathway: AMP from IMP
Step 1 of 2: adenylosuccinate synthase (EC 6.3.4.4). Genes: purA (E0486_05045, A0A4R4E6J3)
  IMP + L-aspartate + GTP = N(6)-(1,2-dicarboxyethyl)-AMP + GDP + phosphate + 2 H(+) [RHEA:15753]
Step 2 of 2: adenylosuccinate lyase (EC 4.3.2.2). Genes: E0486_02025 (A0A4R4E4C5)
  (2S)-2-[5-amino-1-(5-phospho-beta-D-ribosyl)imidazole-4-carboxamido]succinate = 5-amino-1-(5-phospho-beta-D-ribosyl)imidazole-4-carboxamide + fumarate [RHEA:23920]
  N(6)-(1,2-dicarboxyethyl)-AMP = fumarate + AMP [RHEA:16853]
